C5-Branched dibasic acid metabolism - Roseinatronobacter sp. S2
KEGG pathway pbae00660
Organism: Roseinatronobacter sp. S2 (Prokaryotes > Bacteria > Alphaproteobacteria > Roseinatronobacter)
Genes are placed on KEGG's reference pathway by orthology. The organism may not use every step.
Class: Metabolism > Carbohydrate metabolism

[Isoleucine biosynthesis, pyruvate => 2-oxobutanoate (module M00535, partly present)]
1. Pyruvate => (R)-2-Methylmalate. Reaction R07399. No gene is listed for this step.
2. (R)-2-Methylmalate <=> 2-Methylmaleate. (R)-2-Methylmalate <=> 2-Methylmaleate + H2O (R03896, EC 4.2.1.35). Catalysed by 3-isopropylmalate/(R)-2-methylmalate dehydratase large subunit: leuC (P8S53_01930); 3-isopropylmalate/(R)-2-methylmalate dehydratase small subunit: leuD (P8S53_01940).
3. 2-Methylmaleate <=> D-erythro-3-Methylmalate. 2-Methylmaleate + H2O <=> D-erythro-3-Methylmalate (R03898, EC 4.2.1.35). Catalysed by 3-isopropylmalate/(R)-2-methylmalate dehydratase large subunit: leuC; 3-isopropylmalate/(R)-2-methylmalate dehydratase small subunit: leuD.
4. D-erythro-3-Methylmalate <=> 2-Oxobutanoate. 2-Oxobutanoate + CO2 + NADH + H+ <=> D-erythro-3-Methylmalate + NAD+ (R00994, EC 1.1.1.85). Catalysed by 3-isopropylmalate dehydrogenase: leuB (P8S53_09245).

[Further reactions]
- Pyruvate => Parapyruvate. Parapyruvate <=> 2 Pyruvate (R00008, EC 4.1.3.17). Catalysed by 4-hydroxy-4-methyl-2-oxoglutarate aldolase: P8S53_04785.
- Pyruvate => (S)-2-Acetolactate. (S)-2-Acetolactate + CO2 <=> 2 Pyruvate (R00226, EC 2.2.1.6). Catalysed by acetolactate synthase I/II/III large subunit: P8S53_02500, P8S53_03155, P8S53_15405; acetolactate synthase I/III small subunit: ilvN (P8S53_15400).
- Propanoyl-CoA + Glyoxylate <=> L-erythro-3-Methylmalyl-CoA (R00934, EC 4.1.3.24). Catalysed by malyl-CoA/(S)-citramalyl-CoA lyase: P8S53_01310.
- L-erythro-3-Methylmalyl-CoA <=> 2-Methylfumaryl-CoA. L-erythro-3-Methylmalyl-CoA <=> 2-Methylfumaryl-CoA + H2O (R05076, EC 4.2.1.148). Catalysed by 2-methylfumaryl-CoA hydratase: P8S53_11210.
- Itaconate <=> Itaconyl-CoA. ATP + Itaconate + CoA <=> ADP + Orthophosphate + Itaconyl-CoA (R02404, EC 6.2.1.5). Catalysed by succinyl-CoA synthetase alpha subunit: sucD (P8S53_09065); succinyl-CoA synthetase beta subunit: sucC (P8S53_09055).
- (3S)-Citramalyl-CoA <=> Pyruvate. (3S)-Citramalyl-CoA <=> Acetyl-CoA + Pyruvate (R00237, EC 4.1.3.25). Catalysed by malyl-CoA/(S)-citramalyl-CoA lyase: P8S53_01310.
